A KEGG organism pathway
Organism: Bombilactobacillus bombi (Prokaryotes > Bacteria > Bacilli > Bombilactobacillus)
The steps and any description are KEGG's general ones. This genome's genes are matched to them by orthology.
Only part of this genome's gene assignments is listed here.

Reaction sequence 1:
Step 1: D-Glucose 1-phosphate => dTDP-glucose. dTTP + D-Glucose 1-phosphate <=> Diphosphate + dTDP-glucose (R02328, EC 2.7.7.24). Catalysed by glucose-1-phosphate thymidylyltransferase: rfbA (DS830_04825).
Step 2: dTDP-glucose => dTDP-4-oxo-6-deoxy-D-glucose. dTDP-glucose <=> dTDP-4-oxo-6-deoxy-D-glucose + H2O (R06513, EC 4.2.1.46). Catalysed by dTDP-glucose 4,6-dehydratase: rfbB (DS830_04815).
Step 3: dTDP-4-oxo-6-deoxy-D-glucose <=> dTDP-4-dehydro-beta-L-rhamnose (R06514, EC 5.1.3.13). Catalysed by dTDP-4-dehydrorhamnose 3,5-epimerase: rfbC (DS830_04820).
Step 4: dTDP-4-dehydro-beta-L-rhamnose => dTDP-L-rhamnose. dTDP-L-rhamnose + NADP+ <=> dTDP-4-dehydro-beta-L-rhamnose + NADPH + H+ (R02777, EC 1.1.1.133). Catalysed by dTDP-4-dehydrorhamnose reductase: rfbD (DS830_04810).

Further reactions:
UDP-N-acetyl-alpha-D-glucosamine <=> UDP-N-acetyl-D-mannosamine (R00420, EC 5.1.3.14). Catalysed by UDP-N-acetylglucosamine 2-epimerase (non-hydrolysing): DS830_05130.
D-Glucose 1-phosphate <=> UDP-glucose. UTP + D-Glucose 1-phosphate <=> Diphosphate + UDP-glucose (R00289, EC 2.7.7.9). Catalysed by UTP--glucose-1-phosphate uridylyltransferase: galU (DS830_05105).
N-Acetyl-alpha-D-glucosamine 1-phosphate => UDP-N-acetyl-alpha-D-glucosamine. UTP + N-Acetyl-alpha-D-glucosamine 1-phosphate <=> Diphosphate + UDP-N-acetyl-alpha-D-glucosamine (R00416, EC 2.7.7.23). Catalysed by bifunctional UDP-N-acetylglucosamine pyrophosphorylase / glucosamine-1-phosphate N-acetyltransferase: glmU (DS830_00285).

The pathway described above: O-Antigen nucleotide sugar biosynthesis - Bombilactobacillus bombi
KEGG pathway lbm00541
Class: Metabolism > Glycan biosynthesis and metabolism

Modules complete in this genome:
dTDP-L-Rha biosynthesis, Glc-1P => dTDP-L-Rha (M00793)
